AGORA2 Bacteroides fragilis ERR2221298: Pentose and glucuronate interconversions
Organism: Bacteroides fragilis ERR2221298
8 reactions and 7 genes.

reaction | equation | compartment | EC | gene rule | PMID
A5PISO: arabinose-5-phosphate isomerase | D-ribulose 5-phosphate(2-) ⇌ D-Arabinose 5-phosphate | cytosol | 5.3.1.13 | ERR2221298.contigs.RAST.CDS.2574 | -
ABTOXy: L-arabinitol:NADP oxidoreductase | L-arabinitol + NADP+ ⇌ L-arabinose + H+ + NADPH | cytosol | 1.1.1.21 | ERR2221298.contigs.RAST.CDS.4185 | -
GUI1: glucuronate isomerase (D-glucuronate) | D-glucuronate ⇌ D-Fructuronate | cytosol | 5.3.1.12 | ERR2221298.contigs.RAST.CDS.4406 | -
MANAO: Mannonate oxidoreductase | D-Mannonate + NAD+ ⇌ D-Fructuronate + H+ + NADH | cytosol | 1.1.1.57 | ERR2221298.contigs.RAST.CDS.2580 | -
GUI2: glucuronate isomerase (D-galacturonate) | D-Galacturonate ⇌ D-Tagaturonate | cytosol | 5.3.1.12 | ERR2221298.contigs.RAST.CDS.4406 | -
MNNH: D-mannonate hydrolyase | D-Mannonate → 2-Dehydro-3-deoxy-D-gluconate + H2O | cytosol | 4.2.1.8 | ERR2221298.contigs.RAST.CDS.2579 | -
DDGLK: 2-dehydro-3-deoxygluconokinase | 2-Dehydro-3-deoxy-D-gluconate + ATP → 2-Dehydro-3-deoxy-D-gluconate 6-phosphate + ADP + H+ | cytosol | 2.7.1.178, 2.7.1.45 | ERR2221298.contigs.RAST.CDS.2135 | -
XYLI1: xylose isomerase | aldehydo-D-xylose ⇌ D-xylulose | cytosol | 5.3.1.5 | ERR2221298.contigs.RAST.CDS.4377 | -

Genes: ERR2221298.contigs.RAST.CDS.2574, ERR2221298.contigs.RAST.CDS.4185, ERR2221298.contigs.RAST.CDS.2135, ERR2221298.contigs.RAST.CDS.4406, ERR2221298.contigs.RAST.CDS.2580, ERR2221298.contigs.RAST.CDS.2579, ERR2221298.contigs.RAST.CDS.4377